AGORA2 Micrococcus luteus RIT324w: genome-scale metabolic model of Micrococcus luteus RIT324w (version 2.01)
AGORA2 reconstructs the metabolism of human-associated microbes: drafts from KBase/ModelSEED refined with the DEMETER pipeline (Heinken et al. 2023, PMID 36658342).

The model has 1084 reactions, 987 metabolites and 647 genes. Metabolites by compartment: cytoplasm 868, extracellular 119.
Reactions are grouped by the subsystem they have in other AGORA2 strains.

Subsystems (reactions, genes):
- Exchange/demand reaction: 130, 113
- Fatty acid synthesis: 126, 25
- Transport, extracellular: 114, 60
- Glycerophospholipid metabolism: 84, 15
- Nucleotide interconversion: 50, 29
- Valine, leucine, and isoleucine metabolism: 38, 42
- Cell wall biosynthesis: 36, 14
- Ubiquinone and other terpenoid-quinone biosynthesis: 25, 5
- Glycolysis/gluconeogenesis: 25, 31
- Folate metabolism: 22, 16
- Methionine and cysteine metabolism: 18, 16
- Peptide metabolism: 18, 5
- Terpenoid backbone biosynthesis: 17, 9
- Arginine and proline metabolism: 16, 15
- Citric acid cycle: 16, 12
- Pentose phosphate pathway: 16, 11
- Glycine, serine, alanine, and threonine metabolism: 15, 17
- Histidine metabolism: 15, 18
- Vitamin B2 metabolism: 13, 12
- NAD metabolism: 13, 10
- Phenylalanine metabolism: 13, 12
- Aminosugar metabolism: 11, 10
- Purine synthesis: 11, 11
- Purine catabolism: 10, 7
- Vitamin B12 metabolism: 10, 1
- CoA synthesis: 10, 7
- Thiamine metabolism: 10, 9
- Respiration: 10, 17
- Heme synthesis: 10, 9
- Pyrimidine catabolism: 10, 6
- Glyoxylate and dicarboxylate metabolism: 10, 6
- Lysine metabolism: 9, 4
- Glutamate metabolism: 9, 12
- Tryptophan metabolism: 9, 15
- Pyrimidine synthesis: 9, 13
- Fatty acid oxidation: 8, 10
- Butanoate metabolism: 7, 10
- Pyruvate metabolism: 7, 9
- Alanine and aspartate metabolism: 7, 10
- Starch and sucrose metabolism: 7, 3
- Tyrosine metabolism: 6, 11
- Propanoate metabolism: 6, 17
- Urea cycle: 6, 4
- Fructose and mannose metabolism: 6, 6
- Biotin metabolism: 5, 7
- Sulfur metabolism: 5, 6
- Benzoate degradation: 4, 5
- Vitamin B6 metabolism: 4, 5
- Beta-alanine metabolism: 4, 4
- Nucleotide salvage pathway: 4, 4
- Glutathione metabolism: 4, 5
- Inositol phosphate metabolism: 4, 4
- Unassigned: 4, 6
- Cholesterol metabolism: 3, 2
- ROS detoxification: 3, 6
- Reactions with no subsystem: 2, 0
- Nucleotide sugar metabolism: 2, 2
- Galactose metabolism: 2, 2
- tRNA Charging: 2, 3
- Tetrahydrobiopterin metabolism: 2, 2
- Nitrogen metabolism: 2, 1
- Carbon fixation pathways in prokaryotes: 1, 7
- Aminobenzoate degradation: 1, 1
- Pentose and glucuronate interconversions: 1, 1
- Miscellaneous: 1, 1
- Squalene and cholesterol synthesis: 1, 1
- Oxidative phosphorylation: 1, 1
- Lipoate metabolism: 1, 2
- Plant polysaccharide degradation: 1, 0
- Lipopolysaccharide biosynthesis: 1, 1
- Others: 1, 1